Tetrahydrofolate interconversion in Streptomyces asoensis

Class: One-carbon metabolism. Proteins placed by automatic annotation (unreviewed entries).

Member: glycine hydroxymethyltransferase (EC 2.1.2.1). Genes: glyA (G9272_02815, A0A6M4WSS3), glyA (G9272_27880, A0A6M4WUN3), glyA (G9272_31165, A0A6M4WW54), glyA (G9272_30640, A0A6M4WWQ6)
  (6R)-5,10-methylene-5,6,7,8-tetrahydrofolate + glycine + H2O = (6S)-5,6,7,8-tetrahydrofolate + L-serine [RHEA:15481]
Member: methylenetetrahydrofolate reductase (NADH) (EC 1.5.1.54); methylenetetrahydrofolate reductase [NAD(P)H] (EC 1.5.1.20). Genes: metF (G9272_13180, A0A6M4WKE6), metF (G9272_39640, A0A6M4WYM8), metF (G9272_00505, A0A6M4XED5)
  (6S)-5-methyl-5,6,7,8-tetrahydrofolate + NAD(+) = (6R)-5,10-methylene-5,6,7,8-tetrahydrofolate + NADH + H(+) [RHEA:19821]
Member: methylenetetrahydrofolate dehydrogenase (NADP(+)) (EC 1.5.1.5); methenyltetrahydrofolate cyclohydrolase (EC 3.5.4.9). Genes: folD (G9272_27725, A0A6M4WU18), folD (G9272_40545, A0A6M4WZ74), folD (G9272_00175, A0A6M4X1J4)
  (6R)-5,10-methylene-5,6,7,8-tetrahydrofolate + NADP(+) = (6R)-5,10-methenyltetrahydrofolate + NADPH [RHEA:22812]
  (6R)-5,10-methenyltetrahydrofolate + H2O = (6R)-10-formyltetrahydrofolate + H(+) [RHEA:23700]
Member: methenyltetrahydrofolate cyclohydrolase (EC 3.5.4.9); methylenetetrahydrofolate dehydrogenase (NADP(+)) (EC 1.5.1.5). Genes: folD (G9272_02820, A0A6M4WFY0), folD (G9272_07470, A0A6M4WJS1)
  (6R)-5,10-methenyltetrahydrofolate + H2O = (6R)-10-formyltetrahydrofolate + H(+) [RHEA:23700]
  (6R)-5,10-methylene-5,6,7,8-tetrahydrofolate + NADP(+) = (6R)-5,10-methenyltetrahydrofolate + NADPH [RHEA:22812]
Other members. Genes: G9272_07480 (A0A6M4WUU5)
